Paraburkholderia_fungorum_MAG_04__testmultiplegenomes_RAST_fbamodel_SEED_model (TheMEMOLab/SalmonMicrobialGenomeAtlas_SMGA): Fatty Acid Degradation
Organism: Paraburkholderia fungorum
12 reactions and 61 genes.
The model file names no subsystems; reactions are grouped by the subsystem or pathway that their identifiers have in BiGG, VMH, KEGG or MetaCyc, so a group may be only a fragment of its pathway.

1. Acetyl-CoA:acetyl-CoA C-acetyltransferase (rxn00178_c0), EC 2.3.1.9
   2 Acetyl-CoA => CoA + Acetoacetyl-CoA  (cytosol_0)
   Genes: (Paraburkholderia_fungorum_MAG_04__testmultiplegenomes.RAST.CDS.1430 or Paraburkholderia_fungorum_MAG_04__testmultiplegenomes.RAST.CDS.2608 or Paraburkholderia_fungorum_MAG_04__testmultiplegenomes.RAST.CDS.1206 or Paraburkholderia_fungorum_MAG_04__testmultiplegenomes.RAST.CDS.5462 or Paraburkholderia_fungorum_MAG_04__testmultiplegenomes.RAST.CDS.1436 or Paraburkholderia_fungorum_MAG_04__testmultiplegenomes.RAST.CDS.1437 or Paraburkholderia_fungorum_MAG_04__testmultiplegenomes.RAST.CDS.1232 or Paraburkholderia_fungorum_MAG_04__testmultiplegenomes.RAST.CDS.3051 or Paraburkholderia_fungorum_MAG_04__testmultiplegenomes.RAST.CDS.3185) or (Paraburkholderia_fungorum_MAG_04__testmultiplegenomes.RAST.CDS.1430 or Paraburkholderia_fungorum_MAG_04__testmultiplegenomes.RAST.CDS.8262 or Paraburkholderia_fungorum_MAG_04__testmultiplegenomes.RAST.CDS.2608 or Paraburkholderia_fungorum_MAG_04__testmultiplegenomes.RAST.CDS.1206 or Paraburkholderia_fungorum_MAG_04__testmultiplegenomes.RAST.CDS.5462 or Paraburkholderia_fungorum_MAG_04__testmultiplegenomes.RAST.CDS.6443 or Paraburkholderia_fungorum_MAG_04__testmultiplegenomes.RAST.CDS.5382 or Paraburkholderia_fungorum_MAG_04__testmultiplegenomes.RAST.CDS.5428 or Paraburkholderia_fungorum_MAG_04__testmultiplegenomes.RAST.CDS.1436 or Paraburkholderia_fungorum_MAG_04__testmultiplegenomes.RAST.CDS.1437 or Paraburkholderia_fungorum_MAG_04__testmultiplegenomes.RAST.CDS.3051)

2. (S)-3-Hydroxybutanoyl-CoA:NAD+ oxidoreductase (rxn01451_c0), EC 1.1.1.211, 1.1.1.35
   NAD + (S)-3-Hydroxybutyryl-CoA <=> NADH + H+ + Acetoacetyl-CoA  (cytosol_0)
   Genes: (Paraburkholderia_fungorum_MAG_04__testmultiplegenomes.RAST.CDS.5461 or Paraburkholderia_fungorum_MAG_04__testmultiplegenomes.RAST.CDS.992 or Paraburkholderia_fungorum_MAG_04__testmultiplegenomes.RAST.CDS.2609 or Paraburkholderia_fungorum_MAG_04__testmultiplegenomes.RAST.CDS.6709 or Paraburkholderia_fungorum_MAG_04__testmultiplegenomes.RAST.CDS.2810 or Paraburkholderia_fungorum_MAG_04__testmultiplegenomes.RAST.CDS.1667 or Paraburkholderia_fungorum_MAG_04__testmultiplegenomes.RAST.CDS.7944) or (Paraburkholderia_fungorum_MAG_04__testmultiplegenomes.RAST.CDS.2609 or Paraburkholderia_fungorum_MAG_04__testmultiplegenomes.RAST.CDS.6655 or Paraburkholderia_fungorum_MAG_04__testmultiplegenomes.RAST.CDS.5336 or Paraburkholderia_fungorum_MAG_04__testmultiplegenomes.RAST.CDS.6420 or Paraburkholderia_fungorum_MAG_04__testmultiplegenomes.RAST.CDS.936 or Paraburkholderia_fungorum_MAG_04__testmultiplegenomes.RAST.CDS.7915 or Paraburkholderia_fungorum_MAG_04__testmultiplegenomes.RAST.CDS.5492 or Paraburkholderia_fungorum_MAG_04__testmultiplegenomes.RAST.CDS.1441 or Paraburkholderia_fungorum_MAG_04__testmultiplegenomes.RAST.CDS.5476 or Paraburkholderia_fungorum_MAG_04__testmultiplegenomes.RAST.CDS.1145 or Paraburkholderia_fungorum_MAG_04__testmultiplegenomes.RAST.CDS.4197 or Paraburkholderia_fungorum_MAG_04__testmultiplegenomes.RAST.CDS.8608 or Paraburkholderia_fungorum_MAG_04__testmultiplegenomes.RAST.CDS.1456 or Paraburkholderia_fungorum_MAG_04__testmultiplegenomes.RAST.CDS.7919 or Paraburkholderia_fungorum_MAG_04__testmultiplegenomes.RAST.CDS.6706 or Paraburkholderia_fungorum_MAG_04__testmultiplegenomes.RAST.CDS.1667 or Paraburkholderia_fungorum_MAG_04__testmultiplegenomes.RAST.CDS.4926 or Paraburkholderia_fungorum_MAG_04__testmultiplegenomes.RAST.CDS.2810) or Paraburkholderia_fungorum_MAG_04__testmultiplegenomes.RAST.CDS.1147

3. (S)-3-Hydroxybutanoyl-CoA hydro-lyase (rxn02167_c0), EC 4.2.1.-, 4.2.1.17, 4.2.1.55
   (S)-3-Hydroxybutyryl-CoA => H2O + Crotonyl-CoA  (cytosol_0)
   Genes: (Paraburkholderia_fungorum_MAG_04__testmultiplegenomes.RAST.CDS.7919 or Paraburkholderia_fungorum_MAG_04__testmultiplegenomes.RAST.CDS.6706 or Paraburkholderia_fungorum_MAG_04__testmultiplegenomes.RAST.CDS.8608 or Paraburkholderia_fungorum_MAG_04__testmultiplegenomes.RAST.CDS.1456 or Paraburkholderia_fungorum_MAG_04__testmultiplegenomes.RAST.CDS.1667 or Paraburkholderia_fungorum_MAG_04__testmultiplegenomes.RAST.CDS.4926 or Paraburkholderia_fungorum_MAG_04__testmultiplegenomes.RAST.CDS.2810 or Paraburkholderia_fungorum_MAG_04__testmultiplegenomes.RAST.CDS.1145 or Paraburkholderia_fungorum_MAG_04__testmultiplegenomes.RAST.CDS.4197 or Paraburkholderia_fungorum_MAG_04__testmultiplegenomes.RAST.CDS.5476 or Paraburkholderia_fungorum_MAG_04__testmultiplegenomes.RAST.CDS.1441 or Paraburkholderia_fungorum_MAG_04__testmultiplegenomes.RAST.CDS.6420 or Paraburkholderia_fungorum_MAG_04__testmultiplegenomes.RAST.CDS.5492 or Paraburkholderia_fungorum_MAG_04__testmultiplegenomes.RAST.CDS.936 or Paraburkholderia_fungorum_MAG_04__testmultiplegenomes.RAST.CDS.7915 or Paraburkholderia_fungorum_MAG_04__testmultiplegenomes.RAST.CDS.6655 or Paraburkholderia_fungorum_MAG_04__testmultiplegenomes.RAST.CDS.2609 or Paraburkholderia_fungorum_MAG_04__testmultiplegenomes.RAST.CDS.5336) or Paraburkholderia_fungorum_MAG_04__testmultiplegenomes.RAST.CDS.3261

4. Butanoyl-CoA:oxygen 2-oxidoreductase (rxn00872_c0), EC 1.3.3.6, 1.3.8.1, 1.3.99.-
   Crotonyl-CoA + FADH2 => FAD + H+ + Butyryl-CoA  (cytosol_0)
   Genes: Paraburkholderia_fungorum_MAG_04__testmultiplegenomes.RAST.CDS.6445 or (Paraburkholderia_fungorum_MAG_04__testmultiplegenomes.RAST.CDS.1784 or Paraburkholderia_fungorum_MAG_04__testmultiplegenomes.RAST.CDS.5337 or Paraburkholderia_fungorum_MAG_04__testmultiplegenomes.RAST.CDS.6564 or Paraburkholderia_fungorum_MAG_04__testmultiplegenomes.RAST.CDS.5645 or Paraburkholderia_fungorum_MAG_04__testmultiplegenomes.RAST.CDS.5475 or Paraburkholderia_fungorum_MAG_04__testmultiplegenomes.RAST.CDS.6549 or Paraburkholderia_fungorum_MAG_04__testmultiplegenomes.RAST.CDS.307 or Paraburkholderia_fungorum_MAG_04__testmultiplegenomes.RAST.CDS.7139 or Paraburkholderia_fungorum_MAG_04__testmultiplegenomes.RAST.CDS.2814 or Paraburkholderia_fungorum_MAG_04__testmultiplegenomes.RAST.CDS.624 or Paraburkholderia_fungorum_MAG_04__testmultiplegenomes.RAST.CDS.5435 or Paraburkholderia_fungorum_MAG_04__testmultiplegenomes.RAST.CDS.6813 or Paraburkholderia_fungorum_MAG_04__testmultiplegenomes.RAST.CDS.3886 or Paraburkholderia_fungorum_MAG_04__testmultiplegenomes.RAST.CDS.5385 or Paraburkholderia_fungorum_MAG_04__testmultiplegenomes.RAST.CDS.7690 or Paraburkholderia_fungorum_MAG_04__testmultiplegenomes.RAST.CDS.1434 or Paraburkholderia_fungorum_MAG_04__testmultiplegenomes.RAST.CDS.5367)

5. Octanoyl-CoA:oxygen 2-oxidoreductase (rxn02679_c0), EC 1.3.3.6, 1.3.99.-, 1.3.99.13
   FAD + H+ + Octanoyl-CoA <=> FADH2 + (2E)-Octenoyl-CoA  (cytosol_0)
   Genes: Paraburkholderia_fungorum_MAG_04__testmultiplegenomes.RAST.CDS.6445 or (Paraburkholderia_fungorum_MAG_04__testmultiplegenomes.RAST.CDS.5367 or Paraburkholderia_fungorum_MAG_04__testmultiplegenomes.RAST.CDS.7690 or Paraburkholderia_fungorum_MAG_04__testmultiplegenomes.RAST.CDS.1434 or Paraburkholderia_fungorum_MAG_04__testmultiplegenomes.RAST.CDS.3886 or Paraburkholderia_fungorum_MAG_04__testmultiplegenomes.RAST.CDS.5385 or Paraburkholderia_fungorum_MAG_04__testmultiplegenomes.RAST.CDS.6813 or Paraburkholderia_fungorum_MAG_04__testmultiplegenomes.RAST.CDS.5435 or Paraburkholderia_fungorum_MAG_04__testmultiplegenomes.RAST.CDS.624 or Paraburkholderia_fungorum_MAG_04__testmultiplegenomes.RAST.CDS.2814 or Paraburkholderia_fungorum_MAG_04__testmultiplegenomes.RAST.CDS.7139 or Paraburkholderia_fungorum_MAG_04__testmultiplegenomes.RAST.CDS.307 or Paraburkholderia_fungorum_MAG_04__testmultiplegenomes.RAST.CDS.6549 or Paraburkholderia_fungorum_MAG_04__testmultiplegenomes.RAST.CDS.6564 or Paraburkholderia_fungorum_MAG_04__testmultiplegenomes.RAST.CDS.5475 or Paraburkholderia_fungorum_MAG_04__testmultiplegenomes.RAST.CDS.5645 or Paraburkholderia_fungorum_MAG_04__testmultiplegenomes.RAST.CDS.1784 or Paraburkholderia_fungorum_MAG_04__testmultiplegenomes.RAST.CDS.5337) or (Paraburkholderia_fungorum_MAG_04__testmultiplegenomes.RAST.CDS.1666 or Paraburkholderia_fungorum_MAG_04__testmultiplegenomes.RAST.CDS.5478 or Paraburkholderia_fungorum_MAG_04__testmultiplegenomes.RAST.CDS.1433 or Paraburkholderia_fungorum_MAG_04__testmultiplegenomes.RAST.CDS.1438 or Paraburkholderia_fungorum_MAG_04__testmultiplegenomes.RAST.CDS.2819)

6. Lauroyl-CoA:(acceptor) 2,3-oxidoreductase (rxn02720_c0), EC 1.3.3.6, 1.3.99.-, 1.3.99.13
   FAD + H+ + Lauroyl-CoA <=> FADH2 + (2E)-Dodecenoyl-CoA  (cytosol_0)
   Genes: Paraburkholderia_fungorum_MAG_04__testmultiplegenomes.RAST.CDS.6445 or (Paraburkholderia_fungorum_MAG_04__testmultiplegenomes.RAST.CDS.7139 or Paraburkholderia_fungorum_MAG_04__testmultiplegenomes.RAST.CDS.6549 or Paraburkholderia_fungorum_MAG_04__testmultiplegenomes.RAST.CDS.307 or Paraburkholderia_fungorum_MAG_04__testmultiplegenomes.RAST.CDS.6564 or Paraburkholderia_fungorum_MAG_04__testmultiplegenomes.RAST.CDS.5475 or Paraburkholderia_fungorum_MAG_04__testmultiplegenomes.RAST.CDS.5645 or Paraburkholderia_fungorum_MAG_04__testmultiplegenomes.RAST.CDS.5337 or Paraburkholderia_fungorum_MAG_04__testmultiplegenomes.RAST.CDS.1784 or Paraburkholderia_fungorum_MAG_04__testmultiplegenomes.RAST.CDS.5367 or Paraburkholderia_fungorum_MAG_04__testmultiplegenomes.RAST.CDS.3886 or Paraburkholderia_fungorum_MAG_04__testmultiplegenomes.RAST.CDS.5385 or Paraburkholderia_fungorum_MAG_04__testmultiplegenomes.RAST.CDS.7690 or Paraburkholderia_fungorum_MAG_04__testmultiplegenomes.RAST.CDS.1434 or Paraburkholderia_fungorum_MAG_04__testmultiplegenomes.RAST.CDS.624 or Paraburkholderia_fungorum_MAG_04__testmultiplegenomes.RAST.CDS.5435 or Paraburkholderia_fungorum_MAG_04__testmultiplegenomes.RAST.CDS.6813 or Paraburkholderia_fungorum_MAG_04__testmultiplegenomes.RAST.CDS.2814) or (Paraburkholderia_fungorum_MAG_04__testmultiplegenomes.RAST.CDS.1666 or Paraburkholderia_fungorum_MAG_04__testmultiplegenomes.RAST.CDS.5478 or Paraburkholderia_fungorum_MAG_04__testmultiplegenomes.RAST.CDS.2819 or Paraburkholderia_fungorum_MAG_04__testmultiplegenomes.RAST.CDS.1433 or Paraburkholderia_fungorum_MAG_04__testmultiplegenomes.RAST.CDS.1438)

7. Decanoyl-CoA:(acceptor) 2,3-oxidoreductase (rxn03253_c0), EC 1.3.3.6, 1.3.99.-, 1.3.99.13
   FAD + H+ + Decanoyl-CoA <=> FADH2 + (2E)-Decenoyl-CoA  (cytosol_0)
   Genes: Paraburkholderia_fungorum_MAG_04__testmultiplegenomes.RAST.CDS.6445 or (Paraburkholderia_fungorum_MAG_04__testmultiplegenomes.RAST.CDS.3886 or Paraburkholderia_fungorum_MAG_04__testmultiplegenomes.RAST.CDS.5385 or Paraburkholderia_fungorum_MAG_04__testmultiplegenomes.RAST.CDS.7690 or Paraburkholderia_fungorum_MAG_04__testmultiplegenomes.RAST.CDS.1434 or Paraburkholderia_fungorum_MAG_04__testmultiplegenomes.RAST.CDS.5367 or Paraburkholderia_fungorum_MAG_04__testmultiplegenomes.RAST.CDS.2814 or Paraburkholderia_fungorum_MAG_04__testmultiplegenomes.RAST.CDS.5435 or Paraburkholderia_fungorum_MAG_04__testmultiplegenomes.RAST.CDS.624 or Paraburkholderia_fungorum_MAG_04__testmultiplegenomes.RAST.CDS.6813 or Paraburkholderia_fungorum_MAG_04__testmultiplegenomes.RAST.CDS.6549 or Paraburkholderia_fungorum_MAG_04__testmultiplegenomes.RAST.CDS.307 or Paraburkholderia_fungorum_MAG_04__testmultiplegenomes.RAST.CDS.7139 or Paraburkholderia_fungorum_MAG_04__testmultiplegenomes.RAST.CDS.5337 or Paraburkholderia_fungorum_MAG_04__testmultiplegenomes.RAST.CDS.1784 or Paraburkholderia_fungorum_MAG_04__testmultiplegenomes.RAST.CDS.6564 or Paraburkholderia_fungorum_MAG_04__testmultiplegenomes.RAST.CDS.5475 or Paraburkholderia_fungorum_MAG_04__testmultiplegenomes.RAST.CDS.5645) or (Paraburkholderia_fungorum_MAG_04__testmultiplegenomes.RAST.CDS.2819 or Paraburkholderia_fungorum_MAG_04__testmultiplegenomes.RAST.CDS.1433 or Paraburkholderia_fungorum_MAG_04__testmultiplegenomes.RAST.CDS.1438 or Paraburkholderia_fungorum_MAG_04__testmultiplegenomes.RAST.CDS.1666 or Paraburkholderia_fungorum_MAG_04__testmultiplegenomes.RAST.CDS.5478)

8. Glutaryl-CoA:(acceptor) 2,3-oxidoreductase (decarboxylating) (rxn01802_c0), EC 1.3.99.7
   FAD + H+ + Glutaryl-CoA => CO2 + Crotonyl-CoA + FADH2  (cytosol_0)
   Genes: (Paraburkholderia_fungorum_MAG_04__testmultiplegenomes.RAST.CDS.5337 or Paraburkholderia_fungorum_MAG_04__testmultiplegenomes.RAST.CDS.1784 or Paraburkholderia_fungorum_MAG_04__testmultiplegenomes.RAST.CDS.6564 or Paraburkholderia_fungorum_MAG_04__testmultiplegenomes.RAST.CDS.5645 or Paraburkholderia_fungorum_MAG_04__testmultiplegenomes.RAST.CDS.5475 or Paraburkholderia_fungorum_MAG_04__testmultiplegenomes.RAST.CDS.307 or Paraburkholderia_fungorum_MAG_04__testmultiplegenomes.RAST.CDS.6549 or Paraburkholderia_fungorum_MAG_04__testmultiplegenomes.RAST.CDS.7139 or Paraburkholderia_fungorum_MAG_04__testmultiplegenomes.RAST.CDS.2814 or Paraburkholderia_fungorum_MAG_04__testmultiplegenomes.RAST.CDS.6813 or Paraburkholderia_fungorum_MAG_04__testmultiplegenomes.RAST.CDS.5435 or Paraburkholderia_fungorum_MAG_04__testmultiplegenomes.RAST.CDS.624 or Paraburkholderia_fungorum_MAG_04__testmultiplegenomes.RAST.CDS.7690 or Paraburkholderia_fungorum_MAG_04__testmultiplegenomes.RAST.CDS.1434 or Paraburkholderia_fungorum_MAG_04__testmultiplegenomes.RAST.CDS.3886 or Paraburkholderia_fungorum_MAG_04__testmultiplegenomes.RAST.CDS.5385 or Paraburkholderia_fungorum_MAG_04__testmultiplegenomes.RAST.CDS.5367) or Paraburkholderia_fungorum_MAG_04__testmultiplegenomes.RAST.CDS.4188

9. Tetradecanoyl-CoA:(acceptor) 2,3-oxidoreductase (rxn02803_c0), EC 1.3.3.6, 1.3.99.-, 1.3.99.13
   FAD + H+ + Myristoyl-CoA <=> FADH2 + (2E)-Tetradecenoyl-CoA  (cytosol_0)
   Genes: (Paraburkholderia_fungorum_MAG_04__testmultiplegenomes.RAST.CDS.5435 or Paraburkholderia_fungorum_MAG_04__testmultiplegenomes.RAST.CDS.624 or Paraburkholderia_fungorum_MAG_04__testmultiplegenomes.RAST.CDS.6813 or Paraburkholderia_fungorum_MAG_04__testmultiplegenomes.RAST.CDS.2814 or Paraburkholderia_fungorum_MAG_04__testmultiplegenomes.RAST.CDS.5367 or Paraburkholderia_fungorum_MAG_04__testmultiplegenomes.RAST.CDS.3886 or Paraburkholderia_fungorum_MAG_04__testmultiplegenomes.RAST.CDS.5385 or Paraburkholderia_fungorum_MAG_04__testmultiplegenomes.RAST.CDS.7690 or Paraburkholderia_fungorum_MAG_04__testmultiplegenomes.RAST.CDS.1434 or Paraburkholderia_fungorum_MAG_04__testmultiplegenomes.RAST.CDS.6564 or Paraburkholderia_fungorum_MAG_04__testmultiplegenomes.RAST.CDS.5645 or Paraburkholderia_fungorum_MAG_04__testmultiplegenomes.RAST.CDS.5475 or Paraburkholderia_fungorum_MAG_04__testmultiplegenomes.RAST.CDS.1784 or Paraburkholderia_fungorum_MAG_04__testmultiplegenomes.RAST.CDS.5337 or Paraburkholderia_fungorum_MAG_04__testmultiplegenomes.RAST.CDS.7139 or Paraburkholderia_fungorum_MAG_04__testmultiplegenomes.RAST.CDS.6549 or Paraburkholderia_fungorum_MAG_04__testmultiplegenomes.RAST.CDS.307) or (Paraburkholderia_fungorum_MAG_04__testmultiplegenomes.RAST.CDS.2819 or Paraburkholderia_fungorum_MAG_04__testmultiplegenomes.RAST.CDS.1433 or Paraburkholderia_fungorum_MAG_04__testmultiplegenomes.RAST.CDS.1438 or Paraburkholderia_fungorum_MAG_04__testmultiplegenomes.RAST.CDS.5478 or Paraburkholderia_fungorum_MAG_04__testmultiplegenomes.RAST.CDS.1666)

10. (S)-3-Hydroxybutanoyl-CoA 3-epimerase (rxn02345_c0), EC 5.1.2.3
   (S)-3-Hydroxybutyryl-CoA <=> (R)-3-Hydroxybutanoyl-CoA  (cytosol_0)
   Genes: Paraburkholderia_fungorum_MAG_04__testmultiplegenomes.RAST.CDS.2609 or Paraburkholderia_fungorum_MAG_04__testmultiplegenomes.RAST.CDS.1667

11. Palmitoyl-CoA:oxygen 2-oxidoreductase (rxn00946_c0), EC 1.3.3.6, 1.3.8.9, 1.3.99.-
   FAD + H+ + Palmitoyl-CoA <=> FADH2 + (2E)-Hexadecenoyl-CoA  (cytosol_0)
   Genes: Paraburkholderia_fungorum_MAG_04__testmultiplegenomes.RAST.CDS.6445 or (Paraburkholderia_fungorum_MAG_04__testmultiplegenomes.RAST.CDS.7139 or Paraburkholderia_fungorum_MAG_04__testmultiplegenomes.RAST.CDS.307 or Paraburkholderia_fungorum_MAG_04__testmultiplegenomes.RAST.CDS.6549 or Paraburkholderia_fungorum_MAG_04__testmultiplegenomes.RAST.CDS.5475 or Paraburkholderia_fungorum_MAG_04__testmultiplegenomes.RAST.CDS.5645 or Paraburkholderia_fungorum_MAG_04__testmultiplegenomes.RAST.CDS.6564 or Paraburkholderia_fungorum_MAG_04__testmultiplegenomes.RAST.CDS.5337 or Paraburkholderia_fungorum_MAG_04__testmultiplegenomes.RAST.CDS.1784 or Paraburkholderia_fungorum_MAG_04__testmultiplegenomes.RAST.CDS.5367 or Paraburkholderia_fungorum_MAG_04__testmultiplegenomes.RAST.CDS.1434 or Paraburkholderia_fungorum_MAG_04__testmultiplegenomes.RAST.CDS.7690 or Paraburkholderia_fungorum_MAG_04__testmultiplegenomes.RAST.CDS.5385 or Paraburkholderia_fungorum_MAG_04__testmultiplegenomes.RAST.CDS.3886 or Paraburkholderia_fungorum_MAG_04__testmultiplegenomes.RAST.CDS.6813 or Paraburkholderia_fungorum_MAG_04__testmultiplegenomes.RAST.CDS.5435 or Paraburkholderia_fungorum_MAG_04__testmultiplegenomes.RAST.CDS.624 or Paraburkholderia_fungorum_MAG_04__testmultiplegenomes.RAST.CDS.2814) or (Paraburkholderia_fungorum_MAG_04__testmultiplegenomes.RAST.CDS.5478 or Paraburkholderia_fungorum_MAG_04__testmultiplegenomes.RAST.CDS.1666 or Paraburkholderia_fungorum_MAG_04__testmultiplegenomes.RAST.CDS.1438 or Paraburkholderia_fungorum_MAG_04__testmultiplegenomes.RAST.CDS.1433 or Paraburkholderia_fungorum_MAG_04__testmultiplegenomes.RAST.CDS.2819)

12. Hexanoyl-CoA:(acceptor) 2,3-oxidoreductase (rxn03251_c0), EC 1.3.3.6, 1.3.8.1, 1.3.99.-
   FAD + H+ + Hexanoyl-CoA <=> FADH2 + (2E)-Hexenoyl-CoA  (cytosol_0)
   Genes: Paraburkholderia_fungorum_MAG_04__testmultiplegenomes.RAST.CDS.6445 or (Paraburkholderia_fungorum_MAG_04__testmultiplegenomes.RAST.CDS.5645 or Paraburkholderia_fungorum_MAG_04__testmultiplegenomes.RAST.CDS.5475 or Paraburkholderia_fungorum_MAG_04__testmultiplegenomes.RAST.CDS.6564 or Paraburkholderia_fungorum_MAG_04__testmultiplegenomes.RAST.CDS.1784 or Paraburkholderia_fungorum_MAG_04__testmultiplegenomes.RAST.CDS.5337 or Paraburkholderia_fungorum_MAG_04__testmultiplegenomes.RAST.CDS.7139 or Paraburkholderia_fungorum_MAG_04__testmultiplegenomes.RAST.CDS.6549 or Paraburkholderia_fungorum_MAG_04__testmultiplegenomes.RAST.CDS.307 or Paraburkholderia_fungorum_MAG_04__testmultiplegenomes.RAST.CDS.624 or Paraburkholderia_fungorum_MAG_04__testmultiplegenomes.RAST.CDS.5435 or Paraburkholderia_fungorum_MAG_04__testmultiplegenomes.RAST.CDS.6813 or Paraburkholderia_fungorum_MAG_04__testmultiplegenomes.RAST.CDS.2814 or Paraburkholderia_fungorum_MAG_04__testmultiplegenomes.RAST.CDS.5367 or Paraburkholderia_fungorum_MAG_04__testmultiplegenomes.RAST.CDS.5385 or Paraburkholderia_fungorum_MAG_04__testmultiplegenomes.RAST.CDS.3886 or Paraburkholderia_fungorum_MAG_04__testmultiplegenomes.RAST.CDS.1434 or Paraburkholderia_fungorum_MAG_04__testmultiplegenomes.RAST.CDS.7690) or (Paraburkholderia_fungorum_MAG_04__testmultiplegenomes.RAST.CDS.1666 or Paraburkholderia_fungorum_MAG_04__testmultiplegenomes.RAST.CDS.5478 or Paraburkholderia_fungorum_MAG_04__testmultiplegenomes.RAST.CDS.1438 or Paraburkholderia_fungorum_MAG_04__testmultiplegenomes.RAST.CDS.1433 or Paraburkholderia_fungorum_MAG_04__testmultiplegenomes.RAST.CDS.2819)